Pathway: Pentose and glucuronate interconversions - Pediococcus pentosaceus ATCC 25745
KEGG pathway ppe00040
Organism: Pediococcus pentosaceus ATCC 25745 (Prokaryotes > Bacteria > Bacilli > Pediococcus)
Projected from a reference pathway through KEGG orthologs, so not all of it need apply to this organism.
Class: Metabolism > Carbohydrate metabolism

[Reactions]
- D-Xylulose <=> D-Xylulose 5-phosphate. ATP + D-Xylulose <=> ADP + D-Xylulose 5-phosphate (R01639, EC 2.7.1.17). Catalysed by xylulokinase: PEPE_0188.
- D-Glucose 1-phosphate => UDP-glucose. UTP + D-Glucose 1-phosphate <=> Diphosphate + UDP-glucose (R00289, EC 2.7.7.9). Catalysed by UTP--glucose-1-phosphate uridylyltransferase: PEPE_0444.
- D-Xylose <=> D-Xylulose (R01432, EC 5.3.1.5). Catalysed by xylose isomerase: PEPE_0187.
- D-Ribulose 5-phosphate <=> D-Xylulose 5-phosphate (R01529, EC 5.1.3.1). Catalysed by ribulose-phosphate 3-epimerase: PEPE_0834.
- L-Arabinose <=> L-Ribulose (R01761, EC 5.3.1.4). Catalysed by L-arabinose isomerase: PEPE_0165.
- L-Ribulose 5-phosphate <=> D-Xylulose 5-phosphate (R05850, EC 5.1.3.4). Catalysed by L-ribulose-5-phosphate 4-epimerase: PEPE_0164.
